A KEGG organism pathway
Organism: Propioniciclava coleopterorum (Prokaryotes > Bacteria > Actinomycetota > Propioniciclava)
Derived from the reference map by orthology, which does not show that the pathway is active here.
Only part of this genome's gene assignments is listed here.

Reactions:
* UDP-N-acetylmuramate => UDP-N-acetylmuramoyl-L-alanine. ATP + UDP-N-acetylmuramate + L-Alanine <=> ADP + Orthophosphate + UDP-N-acetylmuramoyl-L-alanine (R03193, EC 6.3.2.8). Catalysed by UDP-N-acetylmuramate--alanine ligase: murC (G7070_12700).
* UDP-N-acetylmuramoyl-L-alanine => UDP-N-acetylmuramoyl-L-alanyl-D-glutamate. ATP + UDP-N-acetylmuramoyl-L-alanine + D-Glutamate <=> ADP + Orthophosphate + UDP-N-acetylmuramoyl-L-alanyl-D-glutamate (R02783, EC 6.3.2.9). Catalysed by UDP-N-acetylmuramoylalanine--D-glutamate ligase: G7070_12685.
* MurAc(oyl-L-Ala-D-gamma-Glu-L-Lys-D-Ala-D-Ala)-diphospho-undecaprenol => Undecaprenyl-diphospho-N-acetylmuramoyl-(N-acetylglucosamine)-L-alanyl-gamma-D-glutamyl-L-lysyl-D-alanyl-D-alanine. MurAc(oyl-L-Ala-D-gamma-Glu-L-Lys-D-Ala-D-Ala)-diphospho-undecaprenol + UDP-N-acetyl-alpha-D-glucosamine <=> Undecaprenyl-diphospho-N-acetylmuramoyl-(N-acetylglucosamine)-L-alanyl-gamma-D-glutamyl-L-lysyl-D-alanyl-D-alanine + UDP (R05662, EC 2.4.1.227). Catalysed by UDP-N-acetylglucosamine--N-acetylmuramyl-(pentapeptide) pyrophosphoryl-undecaprenol N-acetylglucosamine transferase: murG (G7070_12695).
* Undecaprenyl-diphospho-N-acetylmuramoyl-L-alanyl-D-glutamyl-meso-2,6-diaminopimeloyl-D-alanyl-D-alanine => Undecaprenyl-diphospho-N-acetylmuramoyl-(N-acetylglucosamine)-L-alanyl-D-glutamyl-meso-2,6-diaminopimeloyl-D-alanyl-D-alanine. Undecaprenyl-diphospho-N-acetylmuramoyl-L-alanyl-D-glutamyl-meso-2,6-diaminopimeloyl-D-alanyl-D-alanine + UDP-N-acetyl-alpha-D-glucosamine <=> Undecaprenyl-diphospho-N-acetylmuramoyl-(N-acetylglucosamine)-L-alanyl-D-glutamyl-meso-2,6-diaminopimeloyl-D-alanyl-D-alanine + UDP (R05032, EC 2.4.1.227). Catalysed by UDP-N-acetylglucosamine--N-acetylmuramyl-(pentapeptide) pyrophosphoryl-undecaprenol N-acetylglucosamine transferase: murG.
* di-trans,poly-cis-Undecaprenyl diphosphate => di-trans,poly-cis-Undecaprenyl phosphate. di-trans,poly-cis-Undecaprenyl diphosphate + H2O <=> di-trans,poly-cis-Undecaprenyl phosphate + Orthophosphate (R05627, EC 3.6.1.27). Catalysed by undecaprenyl-diphosphatase: G7070_14160.

Other genes on the map:
* ftsW (G7070_12690): peptidoglycan glycosyltransferase [K03588; EC 2.4.99.28]
* dacB (G7070_05175): serine-type D-Ala-D-Ala carboxypeptidase/endopeptidase (penicillin-binding protein 4) [K07259; EC 3.4.16.4, 3.4.21.-]
* G7070_08575: M15 family metallopeptidase [K07260; EC 3.4.17.14]
* G7070_13110: M15 family metallopeptidase [K07260; EC 3.4.17.14]

This pathway is Peptidoglycan biosynthesis - Propioniciclava coleopterorum.
KEGG pathway prv00550
Class: Metabolism > Glycan biosynthesis and metabolism

Peptidoglycan is a macromolecule made of long aminosugar strands cross-linked by short peptides. It forms the cell wall in bacteria surrounding the cytoplasmic membrane. The glycan strands are typically comprised of repeating N-acetylglucosamine (GlcNAc) and N-acetylmuramic acid (MurNAc) disaccharides. Each MurNAc is linked to a peptide of three to five amino acid residues. Disaccharide subunits are first assembled on the cytoplasmic side of the bacterial membrane on a polyisoprenoid anchor (lipid I and II). Polymerization of disaccharide subunits by transglycosylases and cross-linking of glycan strands by transpeptidases occur on the other side of the membrane. Bacterial cell wall biosynthesis inhibitors form a major class of antibiotics.
